One subsystem of EMBL GEMs Aliiroseovarius crassostreae CV919 312, a genome-scale metabolic model of Aliiroseovarius crassostreae CV919 312: 3 reactions and 3 genes.
The model file names no subsystems; reactions are grouped by the subsystem or pathway that their identifiers have in BiGG, VMH, KEGG or MetaCyc, so a group may be only a fragment of its pathway.

reaction | equation | compartment | EC | gene rule | PMID
Acetyl-CoA synthase (propionate) | ATP + CoA + Propionate (n-C3:0) => AMP + Propanoyl-CoA + Diphosphate | cytosol | 6.2.1.17 | WP_055188817.1 or WP_055192451.1 | -
Propionyl-CoA carboxylase | ATP + Bicarbonate + Propanoyl-CoA => ADP + H+ + (S)-Methylmalonyl-CoA + Phosphate | cytosol | 6.4.1.3 | WP_055188681.1 | -
(S)-Methylmalonate semialdehyde:NAD+ oxidoreductase (CoA-propanoylating) | CoA + NAD+ + (S)-Methylmalonate semialdehyde => CO2 + NADH + Propanoyl-CoA | cytosol | 1.2.1.27 | - | -

Subsystem: Propanoate metabolism